Organism: Arabidopsis thaliana
Source: MapMan bin assignment (MapMan store resource 532)

Genes assigned to this bin (3):
- AT5G53480 (ARM repeat superfamily protein)
- AT3G08947 (ARM repeat superfamily protein)
- AT3G08943 (ARM repeat superfamily protein)

MapMan bin: Protein translocation > nucleus > nucleocytoplasmic transport > nuclear transport receptor activities > import karyopherin (IMB1)
Identifier: 23.5.2.1.1
Parent bin: Protein translocation > nucleus > nucleocytoplasmic transport > nuclear transport receptor activities
